# Lipid metabolism > phytosterol metabolism > phytosterol esterification > acyl-CoA:cholesterol acyltransferase

Organism: Lotus japonicus
Source: MapMan bin assignment (MapMan store resource 543)

Genes assigned to this bin (2):
- lotjagi6g1v0152100
- lotjagi6g1v0287000

Identifier: 5.5.4.2
Parent bin: Lipid metabolism > phytosterol metabolism > phytosterol esterification
